Organism: Lentibacillus amyloliquefaciens. Proteins placed by automatic annotation (unreviewed entries).

Sub-pathway: L-leucine from 3-methyl-2-oxobutanoate
Step 1 of 4: 2-isopropylmalate synthase (EC 2.3.3.13). Genes: leuA (AOX59_17610, A0A0U4EAC9)
  3-methyl-2-oxobutanoate + acetyl-CoA + H2O = (2S)-2-isopropylmalate + CoA + H(+) [RHEA:21524]
Step 2 of 4: 3-isopropylmalate dehydratase (EC 4.2.1.33). Genes: leuD (AOX59_17625, A0A0U3WK92), leuC (AOX59_17620, A0A0U4FNK2)
  (2R,3S)-3-isopropylmalate = (2S)-2-isopropylmalate [RHEA:32287]
Step 3 of 4: 3-isopropylmalate dehydrogenase (EC 1.1.1.85). Genes: leuB (AOX59_17615, A0A0U4FI71)
  (2R,3S)-3-isopropylmalate + NAD(+) = 4-methyl-2-oxopentanoate + CO2 + NADH [RHEA:32271]
Step 4 of 4: branched-chain-amino-acid transaminase (EC 2.6.1.42). Genes: AOX59_17580 (A0A0U4F9E5)
  L-isoleucine + 2-oxoglutarate = (S)-3-methyl-2-oxopentanoate + L-glutamate [RHEA:24801]
  L-valine + 2-oxoglutarate = 3-methyl-2-oxobutanoate + L-glutamate [RHEA:24813]
  L-leucine + 2-oxoglutarate = 4-methyl-2-oxopentanoate + L-glutamate [RHEA:18321]

Pathway: L-leucine biosynthesis (amino-acid biosynthesis) in Lentibacillus amyloliquefaciens.
